pyrimidine ribonucleosides degradation in Minicystis rosea
Subsystem of Minicystis-rosea (paromita98/RECONSTRUCTION-OF-GENOME-SCALE-METABOLIC-MODEL), a genome-scale metabolic model of Minicystis rosea. It holds 5 reactions and 1 gene.

1. Cytidine aminohydrolase (rxn01368_c0), EC 3.5.4.5, 3.5.4.14
   H+ + H2O + Cytidine -> NH3 + Uridine  (cytosol)
   KEGG R01878; MetaNetX MNXR97039

2. Uridine:phosphate alpha-D-ribosyltransferase (rxn01366_c0), EC 2.4.2.2, 2.4.2.3
   Phosphate + Uridine <-> Uracil + Ribose 1-phosphate  (cytosol)
   Genes: NZ_CP016211_1_1277712_1276417
   KEGG R01876; MetaNetX MNXR103377

3. 5-fluorouridine:phosphate alpha-D-ribosyltransferase (rxn11757_c0), EC 2.4.2.2, 2.4.2.3
   Ribose 1-phosphate + 5-FU <-> Phosphate + 5-Fluorouridine  (cytosol)
   Genes: NZ_CP016211_1_1277712_1276417
   KEGG R08229; MetaNetX MNXR111790

4. Deoxycytidine aminohydrolase (rxn01800_c0), EC 3.5.4.5, 3.5.4.14
   H+ + H2O + Deoxycytidine -> NH3 + Deoxyuridine  (cytosol)
   KEGG R02485; MetaNetX MNXR97207

5. 5'-deoxy-5-fluorocytidine aminohydrolase (rxn11749_c0), EC 3.5.4.5, 3.5.4.14
   H+ + H2O + 5'-Deoxy-5-fluorocytidine -> NH3 + Doxifluridine  (cytosol)
   KEGG R08221; MetaNetX MNXR111785